Phosphatidylcholine biosynthesis in Serendipita vermifera MAFF 305830

Class: Phospholipid metabolism. Proteins placed by automatic annotation (unreviewed entries).

Member: phosphatidylethanolamine N-methyltransferase (EC 2.1.1.17). Genes: M408DRAFT_231463 (A0A0C3AJ27)
  a 1,2-diacyl-sn-glycero-3-phosphoethanolamine + S-adenosyl-L-methionine = a 1,2-diacyl-sn-glycero-3-phospho-N-methylethanolamine + S-adenosyl-L-homocysteine + H(+) [RHEA:11164]
Member: phosphatidyl-N-methylethanolamine N-methyltransferase (EC 2.1.1.71). Genes: M408DRAFT_330217 (A0A0C3B4F6)
  a 1,2-diacyl-sn-glycero-3-phospho-N,N-dimethylethanolamine + S-adenosyl-L-methionine = a 1,2-diacyl-sn-glycero-3-phosphocholine + S-adenosyl-L-homocysteine + H(+) [RHEA:32739]
  a 1,2-diacyl-sn-glycero-3-phospho-N-methylethanolamine + S-adenosyl-L-methionine = a 1,2-diacyl-sn-glycero-3-phospho-N,N-dimethylethanolamine + S-adenosyl-L-homocysteine + H(+) [RHEA:32735]
